L-homocysteine biosynthesis in Roseovarius nubinhibens ISM

Class: Amino-acid biosynthesis. Proteins placed by automatic annotation (unreviewed entries).

Sub-pathway: L-homocysteine from S-adenosyl-L-homocysteine
Step 1 of 1: adenosylhomocysteinase (EC 3.13.2.1). Genes: ahcY (ISM_06880, A3SKW8)
  S-adenosyl-L-homocysteine + H2O = L-homocysteine + adenosine [RHEA:21708]
